3',5'-cyclic di-GMP biosynthesis in Acinetobacter pragensis

Class: Purine metabolism. Proteins placed by automatic annotation (unreviewed entries).

Member: diguanylate cyclase (EC 2.7.7.65). Genes: AZH43_08910 (A0A151Y3L9)
  2 GTP = 3',3'-c-di-GMP + 2 diphosphate [RHEA:24898]
